Glycine, serine and threonine metabolism - Lactococcus sp. NH2-7C
KEGG pathway lacn00260
Organism: Lactococcus sp. NH2-7C (Prokaryotes > Bacteria > Bacilli > Lactococcus)
Genes are placed on KEGG's reference pathway by orthology. The organism may not use every step.
Only part of this genome's gene assignments is listed here.
Class: Metabolism > Amino acid metabolism

[Serine biosynthesis, glycerate-3P => serine (module M00020, complete in this genome)]
1. 3-Phospho-D-glycerate <=> 3-Phosphonooxypyruvate. 3-Phospho-D-glycerate + NAD+ <=> 3-Phosphonooxypyruvate + NADH + H+ (R01513, EC 1.1.1.95). Catalysed by D-3-phosphoglycerate dehydrogenase / 2-oxoglutarate reductase: QJV49_10515.
2. 3-Phosphonooxypyruvate <=> O-Phospho-L-serine. O-Phospho-L-serine + 2-Oxoglutarate <=> 3-Phosphonooxypyruvate + L-Glutamate (R04173, EC 2.6.1.52). Catalysed by phosphoserine aminotransferase: serC (QJV49_10510).
3. O-Phospho-L-serine => L-Serine. O-Phospho-L-serine + H2O <=> L-Serine + Orthophosphate (R00582, EC 3.1.3.3). Catalysed by phosphoserine phosphatase: serB (QJV49_10520).

[Threonine biosynthesis, aspartate => homoserine => threonine (module M00018, partly present)]
1. L-Aspartate => 4-Phospho-L-aspartate. Reaction R00480.
2. 4-Phospho-L-aspartate => L-Aspartate 4-semialdehyde. Reaction R02291.
3. L-Aspartate 4-semialdehyde <=> L-Homoserine. L-Homoserine + NAD+ <=> L-Aspartate 4-semialdehyde + NADH + H+ (R01773, EC 1.1.1.3). Catalysed by homoserine dehydrogenase: QJV49_00600. Alternatively: L-Homoserine + NADP+ <=> L-Aspartate 4-semialdehyde + NADPH + H+ (R01775, EC 1.1.1.3). Catalysed by homoserine dehydrogenase: QJV49_00600.
4. L-Homoserine => O-Phospho-L-homoserine. ATP + L-Homoserine <=> ADP + O-Phospho-L-homoserine (R01771, EC 2.7.1.39). Catalysed by homoserine kinase: thrB (QJV49_00605).
5. O-Phospho-L-homoserine => L-Threonine. O-Phospho-L-homoserine + H2O <=> L-Threonine + Orthophosphate (R01466, EC 4.2.3.1). Catalysed by threonine synthase: thrC (QJV49_06335).

[Further reactions]
- Glycine <=> L-Serine. 5,10-Methylenetetrahydrofolate + Glycine + H2O <=> Tetrahydrofolate + L-Serine (R00945, EC 2.1.2.1). Catalysed by glycine hydroxymethyltransferase: glyA (QJV49_10500).
- L-Serine => Pyruvate. L-Serine <=> Pyruvate + Ammonia (R00220, EC 4.3.1.17, 4.3.1.19). Catalysed by L-serine dehydratase: sdaAB (QJV49_11800), sdaAA (QJV49_11805); threonine dehydratase: ilvA (QJV49_00920).
- Dihydrolipoylprotein => Lipoylprotein. Dihydrolipoylprotein + NAD+ <=> Lipoylprotein + NADH + H+ (R03815, EC 1.8.1.4). Catalysed by dihydrolipoyl dehydrogenase: lpdA (QJV49_07565).
- L-Threonine => 2-Oxobutanoate. L-Threonine <=> 2-Oxobutanoate + Ammonia (R00996, EC 4.3.1.19). Catalysed by threonine dehydratase: ilvA.
- L-Serine => L-Tryptophan. L-Serine + Indoleglycerol phosphate <=> L-Tryptophan + D-Glyceraldehyde 3-phosphate + H2O (R02722, EC 4.2.1.20). Catalysed by tryptophan synthase alpha chain: trpA (QJV49_02225).
- D-Glycerate => 2-Phospho-D-glycerate. D-Glycerate + ATP <=> 2-Phospho-D-glycerate + ADP (R08572, EC 2.7.1.165). Catalysed by glycerate 2-kinase: QJV49_12045.
- 2-Phospho-D-glycerate <=> 3-Phospho-D-glycerate (R01518, EC 5.4.2.11). Catalysed by 2,3-bisphosphoglycerate-dependent phosphoglycerate mutase: QJV49_03575.

[Modules complete in this genome]
- Serine biosynthesis, glycerate-3P => serine (M00020)
